Amino acid metabolism > biosynthesis > glutamate family > histidine > histidinol-phosphate phosphatase
Spirodela polyrhiza, MapMan bin assignment (PLAZA 5.0)

Identifier: 4.1.1.2.8
Parent bin: Amino acid metabolism > biosynthesis > glutamate family > histidine

Genes assigned to this bin (1):
- Spipo8G0054700
